A KEGG organism pathway
Organism: Paenibacillus stellifer (Prokaryotes > Bacteria > Bacilli > Paenibacillus)
Genes are placed on KEGG's reference pathway by orthology. The organism may not use every step.
Only part of this genome's gene assignments is listed here.

[Interactions and regulation (reference wiring, genes placed by orthology)]
* PSTEL_09040 [MMAB] activates Cob(II)alamin by binding.

[Genes]
* PSTEL_15655: methionine synthase [K00548; EC 2.1.1.13]
* PSTEL_09040: ATP:cob(I)alamin adenosyltransferase [K00798; EC 2.5.1.17]

Name of this pathway: Cobalamin transport and metabolism - Paenibacillus stellifer
KEGG pathway pste04980
Class: Organismal Systems > Digestive system
